MapMan bin: RNA processing > RNA modification > tRNA methylation > tRNA guanosine-methyltransferase (TRM3)
Species: Oryza sativa Kitaake
Database: MapMan bin assignment (PLAZA 5.0)
Identifier: 16.5.7.8
Parent bin: RNA processing > RNA modification > tRNA methylation

Genes assigned to this bin (1):
- OsKitaake03g001200
